CDP-diacylglycerol biosynthesis in Marinobacterium mangrovicola

Class: Phospholipid metabolism. Proteins placed by automatic annotation (unreviewed entries).

Sub-pathway: CDP-diacylglycerol from sn-glycerol 3-phosphate
Step 1 of 3: glycerol-3-phosphate 1-O-acyltransferase (EC 2.3.1.15). Genes: CLV83_4171 (A0A4R1GFV7)
  sn-glycerol 3-phosphate + an acyl-CoA = a 1-acyl-sn-glycero-3-phosphate + CoA [RHEA:15325]
Step 3 of 3: phosphatidate cytidylyltransferase (EC 2.7.7.41). Genes: CLV83_3198 (A0A4R1GFV8), CLV83_1788 (A0A4R1GFZ2)
  a 1,2-diacyl-sn-glycero-3-phosphate + CTP + H(+) = a CDP-1,2-diacyl-sn-glycerol + diphosphate [RHEA:16229]
